RNA processing > pre-mRNA splicing > U2-type-intron-specific major spliceosome > U2 small nuclear ribonucleoprotein particle (snRNP) > pre-mRNA splicing factor (SPF31)
Hordeum vulgare, MapMan bin assignment (PLAZA 5.0)

Identifier: 16.2.1.2.7
Parent bin: RNA processing > pre-mRNA splicing > U2-type-intron-specific major spliceosome > U2 small nuclear ribonucleoprotein particle (snRNP)

Genes assigned to this bin (1):
- Horvu_MOREX_4H01G341600
